A KEGG organism pathway
Organism: Clostridium thermosuccinogenes (Prokaryotes > Bacteria > Clostridia > Clostridium)
Derived from the reference map by orthology, which does not show that the pathway is active here.

## Genes
  CDO33_05695: DNA polymerase III subunit alpha [K02337; EC 2.7.7.7]
  polC (CDO33_05950): PolC-type DNA polymerase III [K03763; EC 2.7.7.7]
  CDO33_19155: DNA polymerase III subunit gamma/tau [K02343; EC 2.7.7.7]
  CDO33_00960: DNA polymerase III subunit delta' [K02341; EC 2.7.7.7]
  CDO33_09355: DNA polymerase III subunit delta [K02340; EC 2.7.7.7]
  CDO33_19780: DNA polymerase III subunit beta [K02338; EC 2.7.7.7]
  CDO33_00585: replicative DNA helicase [K02314; EC 5.6.2.3]
  CDO33_02935: hypothetical protein [K02316; EC 2.7.7.101]
  CDO33_07485: DNA primase [K02316; EC 2.7.7.101]
  CDO33_01500: hypothetical protein [K02316; EC 2.7.7.101]
  CDO33_02735: hypothetical protein [K02316; EC 2.7.7.101]
  CDO33_00555: single-stranded DNA-binding protein [K03111]
  CDO33_07115: ribonuclease HI [K03469; EC 3.1.26.4]
  CDO33_08535: ribonuclease HII [K03470; EC 3.1.26.4]
  CDO33_06590: DNA polymerase I [K02335; EC 2.7.7.7]
  CDO33_09315: DNA ligase (NAD(+)) LigA [K01972; EC 6.5.1.2]

This pathway is DNA replication - Clostridium thermosuccinogenes.
KEGG pathway cthd03030
Class: Genetic Information Processing > Replication and repair

A complex network of interacting proteins and enzymes is required for DNA replication. Generally, DNA replication follows a multistep enzymatic pathway. At the DNA replication fork, a DNA helicase (DnaB or MCM complex) precedes the DNA synthetic machinery and unwinds the duplex parental DNA in cooperation with the SSB or RPA. On the leading strand, replication occurs continuously in a 5 to 3 direction, whereas on the lagging strand, DNA replication occurs discontinuously by synthesis and joining of short Okazaki fragments. In prokaryotes, the leading strand replication apparatus consists of a DNA polymerase (pol III core), a sliding clamp (beta), and a clamp loader (gamma delta complex). The DNA primase (DnaG) is needed to form RNA primers. Normally, during replication of the lagging-strand DNA template, an RNA primer is removed either by an RNase H or by the 5 to 3 exonuclease activity of DNA pol I, and the DNA ligase joins the Okazaki fragments. In eukaryotes, three DNA polymerases (alpha, delta, and epsilon) have been identified. DNA primase forms a permanent complex with DNA polymerase alpha. PCNA and RFC function as a clamp and a clamp loader. FEN 1 and RNase H1 remove the RNA from the Okazaki fragments and DNA ligase I joins the DNA.
